L-leucine biosynthesis in Polycladomyces abyssicola

Class: Amino-acid biosynthesis. Proteins placed by automatic annotation (unreviewed entries).

Sub-pathway: L-leucine from 3-methyl-2-oxobutanoate
Step 1 of 4: 2-isopropylmalate synthase (EC 2.3.3.13). Genes: leuA (JIR001_09050, A0A8D5ZMQ3)
  3-methyl-2-oxobutanoate + acetyl-CoA + H2O = (2S)-2-isopropylmalate + CoA + H(+) [RHEA:21524]
Step 2 of 4: 3-isopropylmalate dehydratase (EC 4.2.1.33). Genes: leuC (JIR001_25500, A0A8D5UG51), leuD (JIR001_25510, A0A8D5UHE3)
  (2R,3S)-3-isopropylmalate = (2S)-2-isopropylmalate [RHEA:32287]
Step 3 of 4: 3-isopropylmalate dehydrogenase (EC 1.1.1.85). Genes: leuB (JIR001_09060, A0A8D5ZN96)
  (2R,3S)-3-isopropylmalate + NAD(+) = 4-methyl-2-oxopentanoate + CO2 + NADH [RHEA:32271]
Step 4 of 4: branched-chain-amino-acid transaminase (EC 2.6.1.42). Genes: ilvE (JIR001_10660, A0A8D5UEL9)
  L-leucine + 2-oxoglutarate = 4-methyl-2-oxopentanoate + L-glutamate [RHEA:18321]
  L-isoleucine + 2-oxoglutarate = (S)-3-methyl-2-oxopentanoate + L-glutamate [RHEA:24801]
  L-valine + 2-oxoglutarate = 3-methyl-2-oxobutanoate + L-glutamate [RHEA:24813]
